Translation factors in Aquisalimonas 2447

Genome GCF_012044895.1 (Gammaproteobacteria); 12 of 21 orthologous groups present.

- TufA, Translation elongation factor EF-Tu, a GTPase (COG0050): KU884_RS15160 (WP_167783415.1, 396 aa)
- Pth, Peptidyl-tRNA hydrolase (COG0193; EC 3.1.1.29): KU884_RS15265 (WP_167783430.1, 195 aa)
  an N-acyl-L-alpha-aminoacyl-tRNA + H2O = an N-acyl-L-amino acid + a tRNA + H(+)
- PrfA, Protein chain release factor RF1 (COG0216): KU884_RS15305 (WP_167783435.1, 365 aa)
- Efp, Translation elongation factor P (EF-P)/translation initiation factor 5A (eIF-5A) (COG0231): KU884_RS04860 (WP_167781561.1, 189 aa)
- Tsf, Translation elongation factor EF-Ts (COG0264): KU884_RS10515 (WP_167782598.1, 293 aa)
- InfC, Translation initiation factor IF-3 (COG0290): KU884_RS13545 (WP_167784263.1, 179 aa)
- InfA, Translation initiation factor IF-1 (COG0361): KU884_RS09585 (WP_167782438.1, 72 aa)
- FusA, Translation elongation factor EF-G, a GTPase (COG0480): KU884_RS15165 (WP_167783416.1, 695 aa)
- InfB, Translation initiation factor IF-2, a GTPase (COG0532): KU884_RS04690 (WP_167781531.1, 891 aa)
- PrfB, Protein chain release factor PrfB (COG1186): KU884_RS04655 (WP_167781524.1, 137 aa), KU884_RS09670 (WP_167782453.1, 364 aa)
- SelB, Selenocysteine-specific translation elongation factor SelB (COG3276): KU884_RS01830 (WP_167781017.1, 643 aa)
- PrfC, Peptide chain release factor RF-3 (COG4108): KU884_RS16790 (WP_167783690.1, 527 aa)
Not found in this genome: SUI1 (COG0023), SUI2 (COG1093), GCD2 (COG1184), eRF1 (COG1503), GCD7 (COG1601), TIF6 (COG1976), EFB1 (COG2092), TEF1 (COG5256), GCD11 (COG5257)
